Pathway: Arginine biosynthesis - Annamia dubia NIES-4383
KEGG pathway adq00220
Organism: Annamia dubia NIES-4383
Genes are placed on KEGG's reference pathway by orthology. The organism may not use every step.
Only part of this genome's gene assignments is listed here.
Class: Metabolism > Amino acid metabolism

[Reactions]
- N-Acetyl-L-glutamate => N-Acetyl-L-glutamate 5-phosphate. ATP + N-Acetyl-L-glutamate <=> ADP + N-Acetyl-L-glutamate 5-phosphate (R02649, EC 2.7.2.8). Catalysed by acetylglutamate kinase: argB (Anndu_10940).
- N-Acetyl-L-glutamate 5-phosphate => N-Acetyl-L-glutamate 5-semialdehyde. N-Acetyl-L-glutamate 5-semialdehyde + Orthophosphate + NADP+ <=> N-Acetyl-L-glutamate 5-phosphate + NADPH + H+ (R03443, EC 1.2.1.38). Catalysed by N-acetyl-gamma-glutamyl-phosphate reductase: argC (Anndu_25120).
- L-Citrulline + L-Aspartate => N-(L-Arginino)succinate. ATP + L-Citrulline + L-Aspartate <=> AMP + Diphosphate + N-(L-Arginino)succinate (R01954, EC 6.3.4.5). Catalysed by argininosuccinate synthase: argG (Anndu_25980).
- Urea => Ammonia + HCO3-. Urea + 2 H2O <=> HCO3- + 2 Ammonia (R13420, EC 3.5.1.5). Catalysed by urease subunit alpha: ureC (Anndu_02500).

[Modules complete in this genome]
- Ornithine-ammonia cycle (M00978)
